MapMan bin: RNA processing > pre-mRNA splicing > U2-type-intron-specific major spliceosome > U2 small nuclear ribonucleoprotein particle (snRNP) > snRNP-associated protein (SR140)
Species: Actinidia chinensis
Database: MapMan bin assignment (PLAZA 5.0)
Identifier: 16.2.1.2.10
Parent bin: RNA processing > pre-mRNA splicing > U2-type-intron-specific major spliceosome > U2 small nuclear ribonucleoprotein particle (snRNP)

Genes assigned to this bin (2):
- Actinidia14137
- Actinidia23116
